A KEGG organism pathway
Organism: Paraurantiacibacter namhicola (Prokaryotes > Bacteria > Alphaproteobacteria > Paraurantiacibacter)
Projected from a reference pathway through KEGG orthologs, so not all of it need apply to this organism.

[Reaction sequence 1]
(1) L-Glutamate => gamma-L-Glutamyl-L-cysteine. ATP + L-Glutamate + L-Cysteine <=> ADP + Orthophosphate + gamma-L-Glutamyl-L-cysteine (R00894, EC 6.3.2.2). Catalysed by glutamate---cysteine ligase: gshA (A6F65_02063).
(2) gamma-L-Glutamyl-L-cysteine => Glutathione. ATP + gamma-L-Glutamyl-L-cysteine + Glycine <=> ADP + Orthophosphate + Glutathione (R00497, EC 6.3.2.3). Catalysed by glutathione synthase: gshB (A6F65_01705).

[Further reactions]
  NADPH + Glutathione disulfide => NADP+ + Glutathione. 2 Glutathione + NADP+ <=> Glutathione disulfide + NADPH + H+ (R00115, EC 1.8.1.7). Catalysed by glutathione reductase (NADPH): garB (A6F65_00713).
  Glutathione => Cys-Gly + L-Glutamate. Glutathione + H2O <=> Cys-Gly + L-Glutamate (R00494, EC 3.4.19.13). Catalysed by gamma-glutamyltranspeptidase / glutathione hydrolase: ggt (A6F65_00466).
  Cys-Gly => Glycine + L-Cysteine. Cys-Gly + H2O <=> L-Cysteine + Glycine (R00899, EC 3.4.11.1, 3.4.11.2). Catalysed by leucyl aminopeptidase: pepA_1 (A6F65_02101), pepA_2 (A6F65_02284); aminopeptidase N: pepN_1 (A6F65_00332).
  Glutathione + L-Amino acid => (5-L-Glutamyl)-L-amino acid + Cys-Gly. Glutathione + L-Amino acid <=> Cys-Gly + (5-L-Glutamyl)-L-amino acid (R01262, EC 2.3.2.2). Catalysed by gamma-glutamyltranspeptidase / glutathione hydrolase: ggt.
  RX + Glutathione => R-S-Glutathione. RX + Glutathione <=> Halide + R-S-Glutathione (R03522, EC 2.5.1.18). Catalysed by glutathione S-transferase: yfcF (A6F65_00014), yibF (A6F65_00817), A6F65_01152, A6F65_01277.
  R-S-Glutathione => R-S-Cysteinylglycine + L-Glutamate. R-S-Glutathione + H2O <=> R-S-Cysteinylglycine + L-Glutamate (R03916, EC 2.3.2.2). Catalysed by gamma-glutamyltranspeptidase / glutathione hydrolase: ggt.
  R-S-Cysteinylglycine => S-Substituted L-cysteine + Glycine. R-S-Cysteinylglycine + H2O <=> S-Substituted L-cysteine + Glycine (R04951, EC 3.4.11.1, 3.4.11.2). Catalysed by leucyl aminopeptidase: pepA_1, pepA_2; aminopeptidase N: pepN_1.
  Glutathione => Glutathione disulfide. 2 Glutathione + ROOH <=> Glutathione disulfide + H2O + ROH (R12578, EC 1.11.1.27). Catalysed by glutaredoxin/glutathione-dependent peroxiredoxin: A6F65_01890.
  NADP+ => NADPH. Isocitrate + NADP+ <=> 2-Oxoglutarate + CO2 + NADPH + H+ (R00267, EC 1.1.1.42). Catalysed by isocitrate dehydrogenase: icd (A6F65_01399).
  NADP+ => NADPH. beta-D-Glucose 6-phosphate + NADP+ <=> D-Glucono-1,5-lactone 6-phosphate + NADPH + H+ (R02736, EC 1.1.1.363, 1.1.1.49). Catalysed by glucose-6-phosphate 1-dehydrogenase: zwf (A6F65_02446).
  L-Ornithine => Putrescine. L-Ornithine <=> Putrescine + CO2 (R00670, EC 4.1.1.17). Catalysed by ornithine decarboxylase: ldc (A6F65_01925).

This pathway is Glutathione metabolism - Paraurantiacibacter namhicola.
KEGG pathway anh00480
Class: Metabolism > Metabolism of other amino acids

[Modules complete in this genome]
  Glutathione biosynthesis, glutamate => glutathione (M00118)
